CMP-3-deoxy-D-manno-octulosonate biosynthesis in Mucilaginibacter paludis DSM 18603

Class: Nucleotide-sugar biosynthesis. Proteins placed by automatic annotation (unreviewed entries).

Sub-pathway: CMP-3-deoxy-D-manno-octulosonate from 3-deoxy-D-manno-octulosonate and CTP
Step 1 of 1: 3-deoxy-manno-octulosonate cytidylyltransferase (EC 2.7.7.38). Genes: kdsB (Mucpa_5176, H1Y396)
  3-deoxy-alpha-D-manno-oct-2-ulosonate + CTP = CMP-3-deoxy-beta-D-manno-octulosonate + diphosphate [RHEA:23448]
